Phosphatidylglycerol biosynthesis in Geobacter metallireducens GS-15

Class: Phospholipid metabolism. Proteins placed by automatic annotation (unreviewed entries).

Other members. Genes: pgpA (Gmet_0195, Q39Z83)
